Folate Metabolism in Staphylococcus massiliensis CCUG 55927
Subsystem of EMBL GEMs Staphylococcus massiliensis CCUG 55927, a genome-scale metabolic model of Staphylococcus massiliensis CCUG 55927. It holds 7 reactions and 5 genes.
The model file names no subsystems; reactions are grouped by the subsystem or pathway that their identifiers have in BiGG, VMH, KEGG or MetaCyc, so a group may be only a fragment of its pathway.

reaction | equation | compartment | EC | gene rule | PMID
Alkaline phosphatase  Dihydroneopterin | 2-Amino-4-hydroxy-6-(erythro-1,2,3-trihydroxypropyl)dihydropteridine triphosphate + 3 H2O → Dihydroneopterin + 2 H+ + 3 Phosphate | cytosol | 3.1.3.1 | WP_009383050.1 | -
Formate-tetrahydrofolate ligase | ATP + Formate + 5,6,7,8-Tetrahydrofolate → 10-Formyltetrahydrofolate + ADP + Phosphate | cytosol | 6.3.4.3 | WP_017176610.1 | -
Methenyltetrahydrofolate cyclohydrolase | H2O + 5,10-Methenyltetrahydrofolate ⇌ 10-Formyltetrahydrofolate + H+ | cytosol | 3.5.4.9 | WP_009381957.1 | -
Glycolaldehyde dehydrogenase | Glycolaldehyde + H2O + NAD+ → Glycolate + 2 H+ + NADH | cytosol | 1.2.1.21 | WP_009382347.1 | -
Methylenetetrahydrofolate dehydrogenase (NADP) | 5,10-Methylenetetrahydrofolate + NADP+ ⇌ 5,10-Methenyltetrahydrofolate + NADPH | cytosol | 1.5.1.5 | WP_017176610.1 | -
Methylenetetrahydrofolate dehydrogenase  NAD | 5,10-Methylenetetrahydrofolate + NAD+ → 5,10-Methenyltetrahydrofolate + NADH | cytosol | 1.5.1.15 | WP_017176559.1 | -
5 10 methylenetetrahydrofolatereductase  NADPH | 2 H+ + 5,10-Methylenetetrahydrofolate + NADPH → 5-Methyltetrahydrofolate + NADP+ | cytosol | 1.5.1.20 | - | -

Genes: WP_009383050.1, WP_017176610.1, WP_009382347.1, WP_009381957.1, WP_017176559.1